One subsystem of Lelliottia_amnigena_S20_bc20_testmultiplegenomes (TheMEMOLab/SalmonMicrobialGenomeAtlas_SMGA), a genome-scale metabolic model of Lelliottia amnigena: 11 reactions and 16 genes.
The model file names no subsystems; reactions are grouped by the subsystem or pathway that their identifiers have in BiGG, VMH, KEGG or MetaCyc, so a group may be only a fragment of its pathway.

1. CTP 2 C Methyl D erythritol 4 phosphate cytidylyltransferase, EC 2.7.7.60
   CTP + 2-C-methyl-D-erythritol 4-phosphate -> Diphosphate + 4-(cytidine 5'-diphospho)-2-C-methyl-D-erythritol  (cytosol)
   Genes: Lelliottia_amnigena_S20_bc20__testmultiplegenomes.RAST.CDS.2634

2. ATP 4 Cytidine 5 diphospho 2 C methyl D erythritol 2 phosphotransferase, EC 2.7.1.148
   ATP + 4-(cytidine 5'-diphospho)-2-C-methyl-D-erythritol -> H+ + ADP + 2-phospho-4-(cytidine 5'-diphospho)-2-C-methyl-D-erythritol  (cytosol)
   Genes: Lelliottia_amnigena_S20_bc20__testmultiplegenomes.RAST.CDS.2166

3. 2 Phospho 4 cytidine 5 diphospho 2 C methyl D erythritol CMP lyase cyclizing, EC 4.6.1.12
   2-phospho-4-(cytidine 5'-diphospho)-2-C-methyl-D-erythritol <-> CMP + 2-C-methyl-D-erythritol 2,4-cyclodiphosphate  (cytosol)
   Genes: Lelliottia_amnigena_S20_bc20__testmultiplegenomes.RAST.CDS.2632 or Lelliottia_amnigena_S20_bc20__testmultiplegenomes.RAST.CDS.2633

4. 1 Deoxy D xylulose 5 phosphate isomeroreductase, EC 1.1.1.267
   NADP+ + 2-C-methyl-D-erythritol 4-phosphate <-> H+ + NADPH + 1-deoxy-D-xylulose 5-phosphate  (cytosol)
   Genes: Lelliottia_amnigena_S20_bc20__testmultiplegenomes.RAST.CDS.4975 or Lelliottia_amnigena_S20_bc20__testmultiplegenomes.RAST.CDS.4976 or Lelliottia_amnigena_S20_bc20__testmultiplegenomes.RAST.CDS.4977

5. isopentenyl diphosphate NADP plus oxidoreductase, EC 1.17.1.2
   H+ + NADPH + 1-hydroxy-2-methyl-2-(E)-butenyl 4-diphosphate -> H2O + NADP+ + Isopentenyl diphosphate  (cytosol)
   Genes: Lelliottia_amnigena_S20_bc20__testmultiplegenomes.RAST.CDS.5288

6. Isopentenyl diphosphate delta3 delta2 isomerase, EC 5.3.3.2
   Isopentenyl diphosphate <-> Dimethylallyl diphosphate  (cytosol)
   Genes: Lelliottia_amnigena_S20_bc20__testmultiplegenomes.RAST.CDS.2818 or Lelliottia_amnigena_S20_bc20__testmultiplegenomes.RAST.CDS.2817

7. GPPSYN RXN, EC 2.5.1.1
   Isopentenyl diphosphate + Dimethylallyl diphosphate -> H+ + Diphosphate + Geranyl diphosphate  (cytosol)
   Genes: Lelliottia_amnigena_S20_bc20__testmultiplegenomes.RAST.CDS.252 or Lelliottia_amnigena_S20_bc20__testmultiplegenomes.RAST.CDS.253 or Lelliottia_amnigena_S20_bc20__testmultiplegenomes.RAST.CDS.254 or Lelliottia_amnigena_S20_bc20__testmultiplegenomes.RAST.CDS.255

8. Geranyl diphosphate isopentenyl diphosphate geranyltrans transferase, EC 2.5.1.10
   Isopentenyl diphosphate + Geranyl diphosphate -> H+ + Diphosphate + Farnesyl diphosphate  (cytosol)
   Genes: Lelliottia_amnigena_S20_bc20__testmultiplegenomes.RAST.CDS.254 or Lelliottia_amnigena_S20_bc20__testmultiplegenomes.RAST.CDS.255 or Lelliottia_amnigena_S20_bc20__testmultiplegenomes.RAST.CDS.252 or Lelliottia_amnigena_S20_bc20__testmultiplegenomes.RAST.CDS.253

9. 2E 6E farnesyl diphosphate isopentenyl diphosphate farnesyltranstransferase adding 5 isopentenyl units, EC 2.5.1.90
   5 Isopentenyl diphosphate + Farnesyl diphosphate -> 5 H+ + 5 Diphosphate + All-trans-Octaprenyl diphosphate  (cytosol)
   Genes: Lelliottia_amnigena_S20_bc20__testmultiplegenomes.RAST.CDS.3308 or Lelliottia_amnigena_S20_bc20__testmultiplegenomes.RAST.CDS.3307

10. 2E 6E farnesyl diphosphate isopentenyl diphosphate cistransferase adding 8 isopentenyl units, EC 2.5.1.31
   7 Isopentenyl diphosphate + Trans,trans,cis-Geranylgeranyl diphosphate -> 7 H+ + 7 Diphosphate + Undecaprenyl diphosphate  (cytosol)
   Genes: unknown gene

11. R08210, EC 1.17.1.2
   H+ + NADH + 1-hydroxy-2-methyl-2-(E)-butenyl 4-diphosphate -> H2O + NAD+ + Dimethylallyl diphosphate  (cytosol)
   Genes: Lelliottia_amnigena_S20_bc20__testmultiplegenomes.RAST.CDS.5288

Genes: Lelliottia_amnigena_S20_bc20__testmultiplegenomes.RAST.CDS.2818, Lelliottia_amnigena_S20_bc20__testmultiplegenomes.RAST.CDS.2817, Lelliottia_amnigena_S20_bc20__testmultiplegenomes.RAST.CDS.252, Lelliottia_amnigena_S20_bc20__testmultiplegenomes.RAST.CDS.253, Lelliottia_amnigena_S20_bc20__testmultiplegenomes.RAST.CDS.254, Lelliottia_amnigena_S20_bc20__testmultiplegenomes.RAST.CDS.255, Lelliottia_amnigena_S20_bc20__testmultiplegenomes.RAST.CDS.2634, Lelliottia_amnigena_S20_bc20__testmultiplegenomes.RAST.CDS.2166, Lelliottia_amnigena_S20_bc20__testmultiplegenomes.RAST.CDS.2632, Lelliottia_amnigena_S20_bc20__testmultiplegenomes.RAST.CDS.2633, Lelliottia_amnigena_S20_bc20__testmultiplegenomes.RAST.CDS.4975, Lelliottia_amnigena_S20_bc20__testmultiplegenomes.RAST.CDS.4976, Lelliottia_amnigena_S20_bc20__testmultiplegenomes.RAST.CDS.4977, Lelliottia_amnigena_S20_bc20__testmultiplegenomes.RAST.CDS.5288, Lelliottia_amnigena_S20_bc20__testmultiplegenomes.RAST.CDS.3308, Lelliottia_amnigena_S20_bc20__testmultiplegenomes.RAST.CDS.3307

Subsystem: Terpenoid backbone biosynthesis